One subsystem of AGORA2 Geimonas aurantiaca T 27, a genome-scale metabolic model of Geimonas aurantiaca T 27, version 2.01: 12 reactions and 16 genes.
Reactions are grouped by the subsystem they have in other AGORA2 strains.

1. Acetyl Coenzyme A C-Acetyltransferase, EC 2.3.1.9
   2 Acetyl-CoA ⇌ Acetoacetyl-CoA + CoA  (cytoplasm)
   Genes: GAU_RS16565 or GAU_RS14150 or GAU_RS06580 or GAU_RS14650 or GAU_RS05410 or GAU_RS05410 or GAU_RS14650 or GAU_RS14150 or GAU_RS16565 or GAU_RS06580

2. anthranilate synthase, EC 4.1.3.27
   chorismate + L-glutamine → anthranilate + L-glutamate + H+ + Pyruvate  (cytoplasm)
   Genes: GAU_RS12440 and GAU_RS08355

3. anthranilate phosphoribosyltransferase, EC 2.4.2.18
   anthranilate + 5-Phospho-alpha-D-ribose 1-diphosphate → Diphosphate + N-(5-Phospho-D-ribosyl)anthranilate  (cytoplasm)
   Genes: GAU_RS08855

4. phosphoribosylanthranilate isomerase, EC 5.3.1.24
   N-(5-Phospho-D-ribosyl)anthranilate ⇌ 1-(2-Carboxyphenylamino)-1-deoxy-D-ribulose 5-phosphate  (cytoplasm)
   Genes: GAU_RS08840

5. indole-3-glycerol-phosphate synthase, EC 4.1.1.48
   1-(2-Carboxyphenylamino)-1-deoxy-D-ribulose 5-phosphate + H+ → C-(3-Indolyl)-glycerol 3-phosphate + CO2 + H2O  (cytoplasm)
   Genes: GAU_RS08845

6. tryptophan synthase (indoleglycerol phosphate), EC 4.2.1.20
   C-(3-Indolyl)-glycerol 3-phosphate + L-serine → Glyceraldehyde 3-phosphate + H2O + L-tryptophan  (cytoplasm)
   Genes: GAU_RS08820 and GAU_RS08835

7. (1S,2R)-1-C-(indol-3-yl)glycerol 3-phosphate, EC 4.2.1.20
   C-(3-Indolyl)-glycerol 3-phosphate ⇌ Glyceraldehyde 3-phosphate + Indole  (cytoplasm)
   Genes: GAU_RS08820 and GAU_RS08835

8. tryptophan synthase (indole), EC 4.2.1.122, 4.2.1.20
   Indole + L-serine → H2O + L-tryptophan  (cytoplasm)
   Genes: GAU_RS08820 and GAU_RS08835

9. L-Tryptophan Decarboxy-Lyase, EC 4.1.1.28
   H+ + L-tryptophan → CO2 + Tryptamine  (cytoplasm)
   Genes: GAU_RS10045 or GAU_RS15780

10. anthranilate synthase 2, EC 4.1.3.27
   chorismate + Ammonium → anthranilate + H2O + H+ + Pyruvate  (cytoplasm)
   Genes: GAU_RS08355 and GAU_RS12440

11. N-Formyl-L-Kynurenine Amidohydrolase, EC 3.5.1.9
   N-formyl-L-kynurenine + H2O → L-kynurenine + Formate + H+  (cytoplasm)
   Genes: GAU_RS05785

12. 3-Hydroxy-L-Kynurenine Hydrolase, EC 3.7.1.3
   H2O + 3-hydroxy-L-kynurenine → 3-hydroxyanthranilate + L-alanine  (cytoplasm)
   Genes: GAU_RS16730

Subsystem: Tryptophan metabolism